1-deoxy-D-xylulose 5-phosphate biosynthesis in Mesorhizobium muleiense

Class: Metabolic intermediate biosynthesis. Proteins placed by automatic annotation (unreviewed entries).

Sub-pathway: 1-deoxy-D-xylulose 5-phosphate from D-glyceraldehyde 3-phosphate and pyruvate
Step 1 of 1: 1-deoxy-D-xylulose-5-phosphate synthase (EC 2.2.1.7). Genes: dxs (SAMN05428953_11267, A0A1G8ZKC5)
  D-glyceraldehyde 3-phosphate + pyruvate + H(+) = 1-deoxy-D-xylulose 5-phosphate + CO2 [RHEA:12605]
